L-lysine biosynthesis via AAA pathway in Candidatus Koribacter versatilis Ellin345

Class: Amino-acid biosynthesis. Proteins placed by automatic annotation (unreviewed entries).

Sub-pathway: L-alpha-aminoadipate from 2-oxoglutarate
Step 3 of 5: homoaconitate hydratase (EC 4.2.1.36); aconitate hydratase (EC 4.2.1.3). Genes: Acid345_2965 (Q1IMD4)
  (2R,3S)-homoisocitrate = cis-homoaconitate + H2O [RHEA:15485]
  citrate = D-threo-isocitrate [RHEA:10336]
